Pathway: Naphthalene degradation - Sandaracinus amylolyticus
KEGG pathway samy00626
Organism: Sandaracinus amylolyticus (Prokaryotes > Bacteria > Myxococcota > Sandaracinus)
Derived from the reference map by orthology, which does not show that the pathway is active here.
Class: Metabolism > Xenobiotics biodegradation and metabolism

Reactions:
* 1-Hydroxymethylnaphthalene => 1-Naphthaldehyde. 1-Hydroxymethylnaphthalene + NAD+ <=> 1-Naphthaldehyde + NADH + H+ (R06917, EC 1.1.1.1). Catalysed by S-(hydroxymethyl)glutathione dehydrogenase / alcohol dehydrogenase: DB32_000216; alcohol dehydrogenase, propanol-preferring: DB32_003550.
* (2-Naphthyl)methanol => 2-Naphthaldehyde. (2-Naphthyl)methanol + NAD+ <=> 2-Naphthaldehyde + NADH + H+ (R06927, EC 1.1.1.1). Catalysed by S-(hydroxymethyl)glutathione dehydrogenase / alcohol dehydrogenase: DB32_000216; alcohol dehydrogenase, propanol-preferring: DB32_003550.
